MapMan bin: RNA biosynthesis > transcriptional regulation > transcription factor (SRS)
Species: Ceratophyllum demersum
Database: MapMan bin assignment (PLAZA 5.0)
Identifier: 15.5.45
Parent bin: RNA biosynthesis > transcriptional regulation

Genes assigned to this bin (8):
- CDE02G0714
- CDE04G1700
- CDE04G3133
- CDE05G1797
- CDE07G1708
- CDE09G0087
- CDE11G0414
- CDE12G0691
